# Bacterial chemotaxis - Allostella humosa
KEGG pathway shum02030
Organism: Allostella humosa (Prokaryotes > Bacteria > Alphaproteobacteria > Allostella)
Projected from a reference pathway through KEGG orthologs, so not all of it need apply to this organism.
Class: Cellular Processes > Cell motility

Chemotaxis is the process by which cells sense chemical gradients in their environment and then move towards more favorable conditions. In chemotaxis, events at the receptors control autophosphorylation of the CheA histidine kinase, and the phosphohistidine is the substrate for the response regulator CheY, which catalyzes the transfer of the phosphoryl group to a conserved aspartate. The resulting CheY-P can interact with the switch mechanism in the motor. This interaction causes a change in behavior, such as in direction or speed of rotation of flagella.

Interactions and regulation (reference wiring, genes placed by orthology):
  Key: -> activation, -| inhibition, => induced expression, =| repressed expression, --- binding, -+- dissociation, ..> indirect effect, -/- lost interaction, ... state change.
  STHU_40510 [cheA] -> STHU_40520 [cheY]; cheB3/STHU_30640 [cheBR]/STHU_47210 [cheBR] (phosphorylation)
  cheB3/STHU_30640 [cheBR]/STHU_47210 [cheBR] -> STHU_40570 [mcp] (demethylation, inhibition)
  STHU_40570 [mcp] -> the complex of STHU_40560 [cheW] + STHU_40510 [cheA]
  STHU_40520 [cheY] -+- STHU_40490 [cheC]
  STHU_40530 [cheR]/STHU_30640 [cheBR]/STHU_47210 [cheBR] -> STHU_40570 [mcp] (methylation, inhibition)

Genes:
  STHU_40530: chemotaxis protein methyltransferase [K00575; EC 2.1.1.80]
  STHU_50000: hypothetical protein [K02557]
  STHU_40570: chemotaxis protein [K03406]
  STHU_40510: hypothetical protein [K03407; EC 2.7.13.3]
  STHU_40560: purine-binding chemotaxis protein CheW [K03408]
  STHU_40490: chemotaxis protein CheC [K03410]
  cheB3 (STHU_40550): chemotaxis response regulator protein-glutamate methylesterase 3 [K03412; EC 3.1.1.61, 3.5.1.44]
  STHU_40520: two-component system, chemotaxis family, chemotaxis protein CheY [K03413]
  STHU_30640: chemotaxis protein CheR [K13924; EC 2.1.1.80, 3.1.1.61]
  STHU_47210: protein-glutamate methylesterase [K13924; EC 2.1.1.80, 3.1.1.61]
